Organism: Malus domestica
Source: MapMan bin assignment (PLAZA 5.0)

Genes assigned to this bin (3):
- MD02G1126400
- MD15G1010200
- MD15G1242400

MapMan bin: Vesicle trafficking > endocytic trafficking > Retromer-mediated protein recycling > Retromer complex > component VPS35
Identifier: 22.4.2.1.1
Parent bin: Vesicle trafficking > endocytic trafficking > Retromer-mediated protein recycling > Retromer complex
